Coenzyme A biosynthesis in Delftia acidovorans SPH-1

Class: Cofactor biosynthesis. Proteins placed by automatic annotation (unreviewed entries).

Sub-pathway: CoA from (R)-pantothenate
Step 1 of 5: pantothenate kinase (EC 2.7.1.33). Genes: coaX (Daci_1298, A9BY07)
  (R)-pantothenate + ATP = (R)-4'-phosphopantothenate + ADP + H(+) [RHEA:16373]
Step 3 of 5: phosphopantothenoylcysteine decarboxylase (EC 4.1.1.36); phosphopantothenate--cysteine ligase (CTP) (EC 6.3.2.5). Genes: coaBC (Daci_5104, A9BN38)
  N-[(R)-4-phosphopantothenoyl]-L-cysteine + H(+) = (R)-4'-phosphopantetheine + CO2 [RHEA:16793]
  (R)-4'-phosphopantothenate + L-cysteine + CTP = N-[(R)-4-phosphopantothenoyl]-L-cysteine + CMP + diphosphate + H(+) [RHEA:19397]
Step 4 of 5: pantetheine-phosphate adenylyltransferase (EC 2.7.7.3). Genes: coaD (Daci_1803, A9BUY3)
  (R)-4'-phosphopantetheine + ATP + H(+) = 3'-dephospho-CoA + diphosphate [RHEA:19801]
Step 5 of 5: dephospho-CoA kinase (EC 2.7.1.24). Genes: coaE (Daci_5491, A9BP75)
  3'-dephospho-CoA + ATP = ADP + CoA + H(+) [RHEA:18245]
